CDP-diacylglycerol biosynthesis in Stutzerimonas kirkiae

Class: Phospholipid metabolism. Proteins placed by automatic annotation (unreviewed entries).

Sub-pathway: CDP-diacylglycerol from sn-glycerol 3-phosphate
Step 1 of 3: glycerol-3-phosphate 1-O-acyltransferase (EC 2.3.1.15). Genes: plsB (DNJ96_07520, A0A4Q9RB09)
  sn-glycerol 3-phosphate + an acyl-CoA = a 1-acyl-sn-glycero-3-phosphate + CoA [RHEA:15325]
Step 3 of 3: phosphatidate cytidylyltransferase (EC 2.7.7.41). Genes: DNJ96_12200 (A0A4Q9R656)
  a 1,2-diacyl-sn-glycero-3-phosphate + CTP + H(+) = a CDP-1,2-diacyl-sn-glycerol + diphosphate [RHEA:16229]
